Teichoic acid biosynthesis in Holzapfeliella floricola DSM 23037 = JCM 16512

Class: Cell wall biogenesis. Proteins placed by automatic annotation (unreviewed entries).

Member: N-acetylglucosaminyldiphosphoundecaprenol N-acetyl-beta-D-mannosaminyltransferase (EC 2.4.1.187). Genes: FC86_GL000125 (A0A0R2DK08)
  UDP-N-acetyl-alpha-D-mannosamine + N-acetyl-alpha-D-glucosaminyl-di-trans,octa-cis-undecaprenyl diphosphate = N-acetyl-beta-D-mannosaminyl-(1->4)-N-acetyl-alpha-D-glucosaminyl di-trans,octa-cis-undecaprenyl diphosphate + UDP + H(+) [RHEA:16053]
